Proteasome - Candidatus Methylacidiphilum fumarolicum
KEGG pathway mfh03050
Organism: Candidatus Methylacidiphilum fumarolicum (Prokaryotes > Bacteria > Verrucomicrobiota > Methylacidiphilum)
The steps and any description are KEGG's general ones. This genome's genes are matched to them by orthology.
Class: Genetic Information Processing > Folding, sorting and degradation

The proteasome is a protein-destroying apparatus involved in many essential cellular functions, such as regulation of cell cycle, cell differentiation, signal transduction pathways, antigen processing for appropriate immune responses, stress signaling, inflammatory responses, and apoptosis. It is capable of degrading a variety of cellular proteins in a rapid and timely fashion and most substrate proteins are modified by ubiquitin before their degradation by the proteasome. The proteasome is a large protein complex consisting of a proteolytic core called the 20S particle and ancillary factors that regulate its activity in various ways. The most common form is the 26S proteasome containing one 20S core particle and two 19S regulatory particles that enable the proteasome to degrade ubiquitinated proteins by an ATP-dependent mechanism. Another form is the immunoproteasome containing two 11S regulatory particles, PA28 alpha and PA28 beta, which are induced by interferon gamma under the conditions of intensified immune response. Other regulatory particles include PA28 gamma and PA200. Although PA28 gamma also belongs to a family of activators of the 20S proteasome, it is localized within the nucleus and forms a homoheptamer. PA28 gamma has been implicated in the regulation of cell cycle progression and apoptosis. PA200 has been identified as a large nuclear protein that stimulates proteasomal hydrolysis of peptides.

## Genes
* pre (MFUM_1516): 20S proteasome, alpha subunit [K03432; EC 3.4.25.1]
* pre (MFUM_1517): 20S proteasome, alpha subunit [K03433; EC 3.4.25.1]
* arc (MFUM_1520): proteasome-associated ATPase [K13527]
